# Nucleotide excision repair - Alkaliphilus oremlandii
KEGG pathway aoe03420
Organism: Alkaliphilus oremlandii (Prokaryotes > Bacteria > Clostridia > Alkaliphilus)
Derived from the reference map by orthology, which does not show that the pathway is active here.
Class: Genetic Information Processing > Replication and repair

Nucleotide excision repair (NER) is a mechanism to recognize and repair bulky DNA damage caused by compounds, environmental carcinogens, and exposure to UV-light. In humans hereditary defects in the NER pathway are linked to at least three diseases: xeroderma pigmentosum (XP), Cockayne syndrome (CS), and trichothiodystrophy (TTD). The repair of damaged DNA involves at least 30 polypeptides within two different sub-pathways of NER known as transcription-coupled repair (TCR-NER) and global genome repair (GGR-NER). TCR refers to the expedited repair of lesions located in the actively transcribed strand of genes by RNA polymerase II (RNAP II). In GGR-NER the first step of damage recognition involves XPC-hHR23B complex together with XPE complex (in prokaryotes, uvrAB complex). The following steps of GGR-NER and TCR-NER are similar.

Genes:
  Clos_2642: transcription-repair coupling factor [K03723; EC 5.6.2.4]
  Clos_2257: excinuclease ABC,
  Clos_1323: excinuclease ABC,
  Clos_2258: excinuclease ABC, [K03702]
  Clos_2255: excinuclease ABC,
